Pathway: Ubiquinone and other terpenoid-quinone biosynthesis - Rothia amarae
KEGG pathway rama00130
Organism: Rothia amarae (Prokaryotes > Bacteria > Actinomycetota > Rothia)
Derived from the reference map by orthology, which does not show that the pathway is active here.
Class: Metabolism > Metabolism of cofactors and vitamins

Ubiquinone (UQ), also called coenzyme Q, and plastoquinone (PQ) are electron carriers in oxidative phosphorylation and photosynthesis, respectively. The quinoid nucleus of ubiquinone is derived from the shikimate pathway; 4-hydroxybenzoate is directly formed from chorismate in bacteria, while it can be formed from either chorismate or tyrosine in yeast. The following biosynthesis of terpenoid moiety involves reactions of prenylation, decarboxylation, and three hydroxylations alternating with three methylations. The order of these reactions are somewhat different between bacteria and yeast. Phylloquinone (vitamin K1), menaquinone (vitamin K2), and tocopherol (vitamin E) are fat-soluble vitamins. Phylloquinone is a compound present in all photosynthetic plants serving as a cofactor for photosystem I-mediated electron transport. Menaquinone is an obligatory component of the electron-transfer pathway in bacteria.

Menaquinone biosynthesis, chorismate (+ polyprenyl-PP) => menaquinol (module M00116, partly present):
1) Chorismate <=> Isochorismate (R01717, EC 5.4.4.2). Catalysed by isochorismate synthase: IDM48_02085.
2) Isochorismate => 2-Succinyl-5-enolpyruvyl-6-hydroxy-3-cyclohexene-1-carboxylate. Isochorismate + 2-Oxoglutarate <=> 2-Succinyl-5-enolpyruvyl-6-hydroxy-3-cyclohexene-1-carboxylate + CO2 (R08165, EC 2.2.1.9). Catalysed by 2-succinyl-5-enolpyruvyl-6-hydroxy-3-cyclohexene-1-carboxylate synthase: menD (IDM48_02720).
3) 2-Succinyl-5-enolpyruvyl-6-hydroxy-3-cyclohexene-1-carboxylate => (1R,6R)-6-Hydroxy-2-succinylcyclohexa-2,4-diene-1-carboxylate. Reaction R08166. No gene is listed for this step.
4) (1R,6R)-6-Hydroxy-2-succinylcyclohexa-2,4-diene-1-carboxylate => 2-Succinylbenzoate. 2-Succinylbenzoate + H2O <=> (1R,6R)-6-Hydroxy-2-succinylcyclohexa-2,4-diene-1-carboxylate (R04031, EC 4.2.1.113). Catalysed by o-succinylbenzoate synthase: IDM48_02710.
5) 2-Succinylbenzoate => 2-Succinylbenzoyl-CoA. ATP + 2-Succinylbenzoate + CoA <=> AMP + Diphosphate + 2-Succinylbenzoyl-CoA (R04030, EC 6.2.1.26). Catalysed by o-succinylbenzoate---CoA ligase: IDM48_02675.
6) 2-Succinylbenzoyl-CoA <=> 1,4-Dihydroxy-2-naphthoyl-CoA. 2-Succinylbenzoyl-CoA <=> 1,4-Dihydroxy-2-naphthoyl-CoA + H2O (R07263, EC 4.1.3.36). Catalysed by naphthoate synthase: IDM48_02680.
7) 1,4-Dihydroxy-2-naphthoyl-CoA => 1,4-Dihydroxy-2-naphthoate. Reaction R07262. No gene is listed for this step.
8) 1,4-Dihydroxy-2-naphthoate + all-trans-Polyprenyl diphosphate => Demethylmenaquinol. all-trans-Polyprenyl diphosphate + 1,4-Dihydroxy-2-naphthoate <=> Demethylmenaquinol + Diphosphate + CO2 (R10757, EC 2.5.1.74). Catalysed by 1,4-dihydroxy-2-naphthoate polyprenyltransferase: IDM48_02670.
9) Demethylmenaquinol => Menaquinol. Demethylmenaquinol + S-Adenosyl-L-methionine <=> Menaquinol + S-Adenosyl-L-homocysteine (R09736, EC 2.1.1.163). Catalysed by demethylmenaquinone methyltransferase / 2-methoxy-6-polyprenyl-1,4-benzoquinol methylase: IDM48_02725.

Further reactions:
* 2-Methoxy-6-all-trans-polyprenyl-1,4-benzoquinol => 5-Methoxy-2-methyl-3-(all-trans-polyprenyl)benzene-1,4-diol. S-Adenosyl-L-methionine + 2-Methoxy-6-all-trans-polyprenyl-1,4-benzoquinol <=> S-Adenosyl-L-homocysteine + 5-Methoxy-2-methyl-3-(all-trans-polyprenyl)benzene-1,4-diol (R09737, EC 2.1.1.201). Catalysed by demethylmenaquinone methyltransferase / 2-methoxy-6-polyprenyl-1,4-benzoquinol methylase: IDM48_02725.
* 2-Polyprenyl-6-methoxy-1,4-benzoquinone + S-Adenosyl-L-methionine <=> 2-Polyprenyl-3-methyl-6-methoxy-1,4-benzoquinone + S-Adenosyl-L-homocysteine (R08774). Catalysed by demethylmenaquinone methyltransferase / 2-methoxy-6-polyprenyl-1,4-benzoquinol methylase: IDM48_02725.

Compounds on the reference map, across all species:
L-Tyrosine; 4-Hydroxybenzoate; p-Coumaroyl-CoA; Chorismate; Geranyl diphosphate; Geranylgeranyl diphosphate; Ubiquinol; trans-Cinnamate; Homogentisate; 4-Coumarate; Menaquinone; Isochorismate; 3-(4-Hydroxyphenyl)pyruvate; Phylloquinone; alpha-Tocopherol; gamma-Tocopherol; 2-Succinylbenzoate; 4-Hydroxybenzoyl-CoA; 2-Succinylbenzoyl-CoA; Phylloquinol; 1,4-Dihydroxy-2-naphthoate; (R)-3-(4-Hydroxyphenyl)lactate; 4-(beta-D-Glucosyloxy)benzoate; all-trans-Nonaprenyl diphosphate; Phytyl diphosphate; 2-Polyprenylphenol; (1R,6R)-6-Hydroxy-2-succinylcyclohexa-2,4-diene-1-carboxylate; Menaquinol; all-trans-Polyprenyl diphosphate; 4-Hydroxy-3-polyprenylbenzoate; Vitamin K1 epoxide; Spirodilactone; Geranylhydroquinone; 2-Phytyl-1,4-naphthoquinone; delta-Tocopherol; beta-Tocopherol; alpha-Tocotrienol; beta-Tocotrienol; gamma-Tocotrienol; delta-Tocotrienol; 1,4-Dihydroxy-2-naphthoyl-CoA; 2-Methyl-6-phytylquinol; 2,3-Dimethyl-5-phytylquinol; 2-Succinyl-5-enolpyruvyl-6-hydroxy-3-cyclohexene-1-carboxylate; Plastoquinol-9; Futalosine; Dehypoxanthine futalosine; Cyclic dehypoxanthine futalosine; 1,4-Dihydroxy-6-naphthoate; Shikonin; 2-Polyprenyl-6-hydroxyphenol; 2-Polyprenyl-6-methoxyphenol; 3,4-Dihydroxy-5-polyprenylbenzoate; 3-Methoxy-4-hydroxy-5-polyprenylbenzoate; 2-Methyl-6-solanyl-1,4-benzoquinol; Geranyl-hydroxybenzoate; 3''-Hydroxy-geranylhydroquinone; Deoxyshikonin; Dihydroechinofuran; Dihydroshikonofuran; Demethylmenaquinol; 2-Methoxy-6-all-trans-polyprenyl-1,4-benzoquinol; 5-Methoxy-2-methyl-3-(all-trans-polyprenyl)benzene-1,4-diol; 2,3-Epoxymenaquinone; 6-Geranylgeranyl-2-methylbenzene-1,4-diol; 6-Geranylgeranyl-2,3-dimethylbenzene-1,4-diol; 3-[(1-Carboxyvinyl)oxy]benzoate; 6-Amino-6-deoxyfutalosine; Demethylphylloquinol; 3-Demethylubiquinol; 2-Carboxy-1,4-naphthoquinone

Related pathways:
* Oxidative phosphorylation; Phenylalanine, tyrosine and tryptophan biosynthesis; Terpenoid backbone biosynthesis
